Organism: Arabidopsis lyrata

Inferred computationally, by protein orthology, from the curated rice pathway; names of forms and residue numbers follow that pathway's proteins.

Steps:

Step 1: Homoserine O-acetyltransferase
Reaction: homoserine + Ac-CoA -> O-acetyl-L-homoserine + CoA-SH
Compartment: cytosol
Enzyme or catalyst: Homologues of hydrolase (LOC_OS02G47780.1), homoserine O-acetyltransferase activity (EC 2.3.1.31)
Where:
  homoserine = L-homoserine
  Ac-CoA = acetyl-CoA(4-)
  CoA-SH = coenzyme A(4-)
  Homologues of hydrolase (LOC_OS02G47780.1) = any of LOC9303078, LOC9322232

Genes (2): LOC9303078, LOC9322232

Name of the pathway: Homocysteine biosynthesis
Plant Reactome R-ALY-1119450; GO: obsolete homocysteine biosynthetic process (GO:0071268)

Part of: Amino acid biosynthesis